Organism: Chanos chanos. Proteins placed by automatic annotation (unreviewed entries).

Sub-pathway: L-methionine from L-homocysteine (MetH route)
Step 1 of 1: methionine synthase (EC 2.1.1.13). Genes: mtr (A0A6J2VKX0)
  (6S)-5-methyl-5,6,7,8-tetrahydrofolate + L-homocysteine = (6S)-5,6,7,8-tetrahydrofolate + L-methionine [RHEA:11172]

Not placed at a step:
Other members. Genes: bhmt (A0A6J2UWR1), LOC115827356 (A0A6J2WSB0), LOC115827611 (A0A6J2WSX4), LOC115827885 (A0A6J2WTR2), LOC115828085 (A0A6J2WUE3)

Pathway: L-methionine biosynthesis via de novo pathway (amino-acid biosynthesis) in Chanos chanos.
